Propanoyl-CoA degradation in Aureimonas phyllosphaerae

Class: Metabolic intermediate metabolism. Proteins placed by automatic annotation (unreviewed entries).

Sub-pathway: succinyl-CoA from propanoyl-CoA
Step 1 of 3: propionyl-CoA carboxylase (EC 6.4.1.3). Genes: GGR05_000714 (A0A7W6BT77)
  propanoyl-CoA + hydrogencarbonate + ATP = (S)-methylmalonyl-CoA + ADP + phosphate + H(+) [RHEA:23720]
